Pathway: Thiamine metabolism - Peredibacter starrii
KEGG pathway psti00730
Organism: Peredibacter starrii (Prokaryotes > Bacteria > Bdellovibrionota > Peredibacter)
Projected from a reference pathway through KEGG orthologs, so not all of it need apply to this organism.
Class: Metabolism > Metabolism of cofactors and vitamins

Reactions
  Thiamin monophosphate => Thiamine. Thiamin monophosphate + H2O <=> Thiamine + Orthophosphate (R02135, EC 3.1.3.100). Catalysed by ribosome biogenesis GTPase / thiamine phosphate phosphatase: rsgA (SOO65_16095).
  Thiamine => Thiamin diphosphate. ATP + Thiamine <=> AMP + Thiamin diphosphate (R00619, EC 2.7.6.2). Catalysed by thiamine pyrophosphokinase: SOO65_11910.
  Thiamin diphosphate => Thiamin monophosphate. Thiamin diphosphate + H2O <=> Thiamin monophosphate + Orthophosphate (R00615, EC 3.6.1.-). Catalysed by ribosome biogenesis GTPase / thiamine phosphate phosphatase: rsgA.
  Thiamin diphosphate => Thiamin triphosphate. Thiamin diphosphate + ADP <=> Thiamin triphosphate + AMP (R11319, EC 2.7.4.3). Catalysed by adenylate kinase: SOO65_00545.
  [Enzyme]-cysteine + L-Cysteine => [Enzyme]-S-sulfanylcysteine. [Enzyme]-cysteine + L-Cysteine <=> [Enzyme]-S-sulfanylcysteine + L-Alanine (R07460, EC 2.8.1.7). Catalysed by cysteine desulfurase: SOO65_13465, SOO65_20180.
